# Pag.A08G001659.1.v3.1
Organism: Populus alba x Populus glandulosa

Ligands in cell-cell communication lists:
1. Pag.A01G004303.4.v3.1: listed by PlantPhoneDB; from orthologs
2. Pag.B01G004059.4.v3.1: listed by PlantPhoneDB; from orthologs